# Photosynthesis > photophosphorylation > photosystem II > assembly > regulatory protein (Psb27)

Organism: Vanilla planifolia
Source: MapMan bin assignment (PLAZA 5.0)

Genes assigned to this bin (1):
- HPP92_017628

Identifier: 1.1.1.3.8
Parent bin: Photosynthesis > photophosphorylation > photosystem II > assembly
